Organism: Citrullus lanatus subsp. vulgaris cv. Charleston Gray
Source: WatermelonCyc enzyme list, placed on PMN pathways by enzyme name (computationally predicted pathway/genome database)

Reactions in order:
1. hν [cytosol] + 2 plastoquinone + 4 H+ [out] + 2 H2O [in] => 2 plastoquinol + 4 H+ [in] + dioxygen [in] (EC 1.10.3.9)
   enzyme: photosystem II, encoded by CLCG11G001540, CLCG11G019140, CLCG03G015240, CLCG07G009460, CLCG01G008280, CLCG01G010870, CLCG00G002330, CLCG02G011240, CLCG08G009180, CLCG08G012880, CLCG03G002390, CLCG09G009710, CLCG03G006270, CLCG09G011570, CLCG05G014820
2. a plastoquinol + 2 oxidized plastocyanin [in] + 2 H+ [out] => a plastoquinone + 4 H+ [in] + 2 reduced plastocyanin [in] (EC 7.1.1.6)
   enzyme: plastoquinol-plastocyanin reductase, encoded by CLCG02G001400, CLCG00G002100, CLCG01G013630, CLCG08G011470
3. hν [cytosol] + a reduced plastocyanin [in] + an oxidized ferredoxin [iron-sulfur] cluster [out] => an oxidized plastocyanin [in] + a reduced ferredoxin [iron-sulfur] cluster [out] (EC 1.97.1.12)
   enzyme: photosystem I, encoded by CLCG07G006180, CLCG07G007230, CLCG01G009000, CLCG01G009360, CLCG01G011760, CLCG00G002390, CLCG02G007330, CLCG01G015380, CLCG02G010550, CLCG02G010780, CLCG01G025030, CLCG09G017150, CLCG10G004510, CLCG06G002300
4. NADP+ [out] + H+ [out] + 2 reduced ferredoxin [iron-sulfur] cluster [out] <=> 2 oxidized ferredoxin [iron-sulfur] cluster [out] + NADPH [out] (EC 1.18.1.2)
   enzyme: ferredoxin-NADP+ reductase, encoded by CLCG01G011190, CLCG10G000720
5. glycerone phosphate + D-glyceraldehyde 3-phosphate <=> β-D-fructofuranose 1,6-bisphosphate (EC 4.1.2.13)
   enzyme: fructose-bisphosphate aldolase, encoded by CLCG10G019280, CLCG11G003870, CLCG04G009790, CLCG01G005990, CLCG09G021610
   follows step 13
6. β-D-fructofuranose 1,6-bisphosphate + H2O => β-D-fructofuranose 6-phosphate + phosphate (EC 3.1.3.11; location: periplasm (sensu Gram-negative Bacteria), cytosol)
   enzyme: fructose-1,6-bisphosphatase, encoded by CLCG08G003550, CLCG04G007360, CLCG09G016120
7. β-D-fructofuranose 6-phosphate + D-glyceraldehyde 3-phosphate <=> D-erythrose 4-phosphate + D-xylulose 5-phosphate (EC 2.2.1.1)
   enzyme: transketolase, encoded by CLCG05G002350, CLCG06G000460
8. D-xylulose 5-phosphate <=> D-ribulose 5-phosphate (EC 5.1.3.1)
   enzyme: ribulose-phosphate 3-epimerase, encoded by CLCG11G007010, CLCG04G012110
   follows step 16
9. D-ribulose 5-phosphate + ATP => H+ + D-ribulose-1,5-bisphosphate + ADP (EC 2.7.1.19)
   enzyme: phosphoribulokinase, encoded by CLCG07G002220, CLCG10G001180
   follows step 17
10. D-ribulose-1,5-bisphosphate + CO2 + H2O => 2 3-phospho-D-glycerate + 2 H+ (EC 4.1.1.39)
   enzyme: ribulose bisphosphate carboxylase, encoded by CLCG11G009610, CLCG07G007510, CLCG04G000270, CLCG03G001060, CLCG03G010150, CLCG05G022680
11. 3-phospho-D-glycerate + ATP <=> 3-phospho-D-glyceroyl phosphate + ADP (EC 2.7.2.3)
   enzyme: phosphoglycerate kinase, encoded by CLCG10G020170, CLCG02G018670, CLCG09G022730
12. 3-phospho-D-glyceroyl phosphate + NADPH + H+ => D-glyceraldehyde 3-phosphate + phosphate + NADP+ (EC 1.2.1.13)
   enzyme: glyceraldehyde-3-phosphate dehydrogenase, encoded by CLCG11G006840, CLCG11G018880, CLCG02G018680, CLCG03G003570, CLCG05G012430, CLCG09G022760
13. D-glyceraldehyde 3-phosphate <=> glycerone phosphate (EC 5.3.1.1)
   enzyme: triose-phosphate isomerase, encoded by CLCG04G004870, CLCG02G011400, CLCG02G020140
14. D-sedoheptulose 1,7-bisphosphate <=> glycerone phosphate + D-erythrose 4-phosphate (EC 4.1.2.13)
   no enzyme is linked to this step in the database
15. H2O + D-sedoheptulose 1,7-bisphosphate => D-sedoheptulose 7-phosphate + phosphate (EC 3.1.3.37)
   enzyme: sedoheptulose bisphosphatase, encoded by CLCG07G003920
16. D-sedoheptulose 7-phosphate + D-glyceraldehyde 3-phosphate <=> D-ribose 5-phosphate + D-xylulose 5-phosphate (EC 2.2.1.1)
   enzyme: transketolase, encoded by CLCG05G002350, CLCG06G000460
17. D-ribose 5-phosphate <=> D-ribulose 5-phosphate (EC 5.3.1.6)
   enzyme: ribose-5-phosphate isomerase, encoded by CLCG01G008880, CLCG02G016530, CLCG01G006170, CLCG09G011040, CLCG05G022210

Genes (73): CLCG11G001540, CLCG11G019140, CLCG03G015240, CLCG07G009460, CLCG01G008280, CLCG01G010870, CLCG00G002330, CLCG02G011240, CLCG08G009180, CLCG08G012880, CLCG03G002390, CLCG09G009710, CLCG03G006270, CLCG09G011570, CLCG05G014820, CLCG02G001400, CLCG00G002100, CLCG01G013630, CLCG08G011470, CLCG07G006180, CLCG07G007230, CLCG01G009000, CLCG01G009360, CLCG01G011760, CLCG00G002390, CLCG02G007330, CLCG01G015380, CLCG02G010550, CLCG02G010780, CLCG01G025030, CLCG09G017150, CLCG10G004510, CLCG06G002300, CLCG01G011190, CLCG10G000720, CLCG10G019280, CLCG11G003870, CLCG04G009790, CLCG01G005990, CLCG09G021610, CLCG08G003550, CLCG04G007360, CLCG09G016120, CLCG05G002350, CLCG06G000460, CLCG11G007010, CLCG04G012110, CLCG07G002220, CLCG10G001180, CLCG11G009610, CLCG07G007510, CLCG04G000270, CLCG03G001060, CLCG03G010150, CLCG05G022680, CLCG10G020170, CLCG02G018670, CLCG09G022730, CLCG11G006840, CLCG11G018880, CLCG02G018680, CLCG03G003570, CLCG05G012430, CLCG09G022760, CLCG04G004870, CLCG02G011400, CLCG02G020140, CLCG07G003920, CLCG01G008880, CLCG02G016530, CLCG01G006170, CLCG09G011040, CLCG05G022210

Pathway name: oxygenic photosynthesis

Identifier: PHOTOALL-PWY
Synonyms: C3 photosynthesis
Pathway class: Photosynthesis
Sub-pathways: Calvin-Benson-Bassham cycle; photosynthesis light reactions
Linked pathways: CO2 -> CO2 input
Expected taxonomic range: Glaucocystophyceae; Haptophyceae; Rhizaria; stramenopiles; Cryptophyta; Euglenozoa; Rhodophyta; Cyanobacteriota; Viridiplantae

Summary (from the reference record of this pathway):
Photosynthesis is a process in which energy from sunlight is harvested and used to fix CO2 into carbohydrates. Photosynthesis occurrs in bacteria, algae, phytoplankton and higher plants. During photosynthesis the solar energy is trapped by light-harvesting complexes, and used to split a donor molecule, generating high potential electrons that are channeled to NADP+, forming NADPH, which can be used to reduce CO2.

In oxygenic photosynthesis the donor molecule is water, resulting in the release of molecular dioxygen. Some bacteria perform anoxygenic photosynthesis, in which different donor molecules are used for production of high potential electrons. An example are phototrophic sufur bacteria, which use sulfide, releasing molecular sulfur as a by-product.

Photosynthesis is divided into two general subprocesses: the "light reactions" and the "dark reactions". The light reactions comprise the trapping of sunlight, the production of NADPH and ATP, and the release of molecular dioxygen (see photosynthesis light reactions).

The dark reactions, better known as the Calvin-Benson-Bassham cycle, comprise of the use of NADPH and ATP to fix CO2 and produce carbohydrates.
